Clusters of the STRING functional association network
Organism: Paenibacillus lautus

NmrA-like domain, and Alpha/beta hydrolase fold-5: BK123_06135, BK123_17030, OME90789.1, OME90220.1, OME84200.1
Mixed, incl. N(4)-bis(aminopropyl)spermidine synthase, C-terminal, and FkbH domain: OME89366.1, OME89367.1, OME89368.1, OME89369.1, OME89370.1
Mixed, incl. Chitin-binding domain type 3, and Glyco_18: OME96828.1, OME94544.1, OME95329.1, OME94579.1, OME94657.1, OME94710.1, OME94711.1, OME95345.1, OME94712.1, OME95346.1, OME94713.1, BK123_07005, OME95039.1, OME93687.1, vgb, OME93918.1, OME94030.1, OME92721.1, OME92790.1, OME92022.1, OME92136.1, OME92345.1, OME91252.1, OME91302.1, OME91303.1, OME91458.1, OME91467.1, OME90618.1, OME90991.1, OME90721.1, OME90898.1, BK123_22025, OME90080.1, OME90081.1, OME90385.1, OME89440.1, OME89114.1, OME88980.1, OME88729.1, OME84939.1
Mixed, incl. Chitin-binding domain type 3, and Glyco_18: OME96828.1, OME94544.1, OME95329.1, OME94579.1, OME94657.1, BK123_07005, OME95039.1, OME93687.1, vgb, OME93918.1, OME94030.1, OME92721.1, OME92790.1, OME92022.1, OME92136.1, OME92345.1, OME91252.1, OME91302.1, OME91303.1, OME91458.1, OME91467.1, OME90618.1, OME90991.1, OME90721.1, OME90898.1, BK123_22025, OME90080.1, OME90081.1, OME90385.1, OME89440.1, OME89114.1, OME88980.1, OME88729.1, OME84939.1
Mixed, incl. Glycosyl hydrolases family 18 (GH18) active site, and Cellulose/chitin-binding protein, N-terminal: OME96828.1, OME94544.1, OME95329.1, BK123_07005, OME95039.1, OME93687.1, vgb, OME93918.1, OME94030.1, OME92790.1, OME91252.1, OME91302.1, OME91303.1, OME91458.1, OME91467.1, OME90991.1, OME90721.1, OME89440.1, OME88729.1
Glycosyl hydrolases family 18 (GH18) active site, and Cellulose/chitin-binding protein, N-terminal: OME95329.1, OME95039.1, OME93687.1, OME93918.1, OME92790.1, OME91302.1, OME91303.1, OME91458.1, OME91467.1, OME89440.1, OME88729.1
Chitin-binding domain type 3, and Glyco_18: OME95039.1, OME93918.1, OME91458.1, OME91467.1, OME88729.1
Parallel beta-helix repeats, and Cutinase: OME96828.1, BK123_07005, OME91252.1, OME90991.1, OME90721.1
Mixed, incl. GNAT acetyltransferase YdfB-like, and Platelet-activating factor acetylhydrolase, isoform II: OME94657.1, OME92721.1, OME92022.1, OME92345.1, OME90618.1, OME90898.1, OME88980.1
Mixed, incl. Amino acid permease, and Fatty acyl-coenzyme A reductase, NAD-binding domain: OME94710.1, OME94711.1, OME95345.1, OME94712.1, OME95346.1, OME94713.1
Mixed, incl. NAD-dependent epimerase/dehydratase, and Biotin metabolic process: OME96754.1, OME96906.1, OME96907.1, bioB, OME97012.1, OME94701.1, OME95265.1, OME93951.1, OME91968.1, OME92208.1, OME91370.1, OME91684.1, OME90608.1, OME90609.1, OME90610.1, OME90686.1, OME90701.1, OME89772.1, OME89773.1, OME89774.1, BK123_32830, OME86425.1, OME85313.1, OME85314.1, OME85315.1, OME85322.1, OME85316.1
Mixed, incl. NAD-dependent epimerase/dehydratase, and Biotin metabolic process: OME96754.1, OME96906.1, OME96907.1, bioB, OME97012.1, OME94701.1, OME95265.1, OME93951.1, OME91968.1, OME92208.1, OME91370.1, OME91684.1, OME90608.1, OME90609.1, OME90610.1, OME90686.1, OME90701.1, OME89772.1, OME89773.1, OME89774.1, BK123_32830, OME86425.1
Mixed, incl. Terpenoid metabolic process, and NAD-dependent epimerase/dehydratase: OME96754.1, OME94701.1, OME93951.1, OME91968.1, OME92208.1, OME91370.1, OME91684.1, OME90686.1, OME90701.1, BK123_32830, OME86425.1
NAD-dependent epimerase/dehydratase, and Terpenoid cyclases/protein prenyltransferase alpha-alpha toroid: OME96754.1, OME94701.1, OME93951.1, OME90686.1, OME90701.1
Biotin metabolic process, and Threonine catabolic process: bioB, OME95265.1, OME90608.1, OME90609.1, OME90610.1
Mixed, incl. HEAT repeats, and YsiA-like protein, C-terminal region: OME85313.1, OME85314.1, OME85315.1, OME85322.1, OME85316.1
Ribosomal protein S5 domain 2-type fold, subgroup, and Ribosome: rpsP, rpsI, rpsE, rpsJ, rpsF
Mixed, incl. Haloacid dehalogenase-like hydrolase, and Thioesterase superfamily: OME96990.1, OME96662.1, OME96663.1, OME96664.1, OME92854.1, OME92855.1, OME92856.1
Mixed, incl. DNA-binding HTH domain, TetR-type, and MmyB-like transcription regulator ligand binding: OME96293.1, OME96380.1, OME96703.1, OME96704.1, OME96705.1, OME96706.1, OME94559.1, OME94581.1, OME94583.1, OME94836.1, OME93552.1, OME93554.1, OME93555.1, OME93556.1, OME93753.1, OME94020.1, OME93812.1, OME92669.1, OME92670.1, OME92671.1, BK123_12315, OME92675.1, OME92751.1, OME92752.1, OME92753.1, OME92818.1, OME92068.1, BK123_17165, OME91337.1, OME91338.1, OME91407.1, OME91408.1, OME90657.1, OME90658.1, OME90909.1, OME90191.1, OME89098.1, OME88596.1, OME87087.1, OME85318.1, OME84182.1, OME84197.1, OME84198.1, OME84199.1
Mostly uncharacterized, incl. MmyB-like transcription regulator ligand binding, and FAD binding: OME96293.1, OME96380.1, OME96703.1, OME96704.1, OME96705.1, OME96706.1, OME94559.1, OME94581.1, OME94583.1, OME94836.1, OME93753.1, OME94020.1, OME93812.1, OME92669.1, OME92670.1, OME92671.1, BK123_12315, OME92675.1, OME92751.1, OME92752.1, OME92753.1, OME92818.1, OME92068.1, BK123_17165, OME91337.1, OME91338.1, OME91407.1, OME91408.1, OME90657.1, OME90658.1, OME90909.1, OME90191.1, OME88596.1, OME87087.1, OME85318.1, OME84182.1, OME84197.1, OME84198.1, OME84199.1
Mixed, incl. MmyB-like transcription regulator ligand binding, and FAD binding: OME94559.1, OME94581.1, OME94583.1, OME94836.1, OME93753.1, OME94020.1, OME93812.1, OME92669.1, OME92670.1, OME92671.1, BK123_12315, OME92675.1, OME92818.1, OME92068.1, BK123_17165, OME91337.1, OME91338.1, OME91407.1, OME91408.1, OME90657.1, OME90658.1, OME90909.1, OME90191.1, OME88596.1, OME87087.1, OME85318.1, OME84182.1
Mixed, incl. MmyB-like transcription regulator ligand binding, and Tetracycline repressor TetR, C-terminal: OME94836.1, OME93753.1, OME94020.1, OME93812.1, OME92669.1, OME92670.1, OME92671.1, BK123_12315, OME92675.1, OME91407.1, OME91408.1, OME90657.1, OME90658.1, OME90191.1, OME87087.1, OME85318.1, OME84182.1
Mixed, incl. MmyB-like transcription regulator ligand binding, and FAD binding domain: OME94836.1, OME93753.1, OME92669.1, OME92670.1, OME92671.1, BK123_12315, OME92675.1, OME90191.1, OME87087.1, OME85318.1
MmyB-like transcription regulator ligand binding, and NmrA-like family: OME94836.1, BK123_12315, OME92675.1, OME87087.1, OME85318.1
Tetracycline repressor TetR, C-terminal, and Alkylhydroperoxidase AhpD core: OME94020.1, OME93812.1, OME90657.1, OME90658.1, OME84182.1
Mixed, incl. D-arabinono-1,4-lactone oxidase , and Virulence activator alpha C-term: OME94559.1, OME94581.1, OME94583.1, OME92818.1, OME92068.1, BK123_17165, OME91337.1, OME91338.1, OME90909.1, OME88596.1
D-arabinono-1,4-lactone oxidase , and Bacteriocin-protection, YdeI or OmpD-Associated: OME94559.1, OME91337.1, OME91338.1, OME90909.1, OME88596.1
Tetracyclin repressor-like, C-terminal domain superfamily, and Calcineurin-like phosphoesterase domain, ApaH type: OME96293.1, OME96380.1, OME92751.1, OME92752.1, OME92753.1
Mixed, incl. Tetracycline transcriptional regulator, TetR, and Concanavalin A-like lectin/glucanases superfamily: OME93552.1, OME93554.1, OME93555.1, OME93556.1, OME89098.1
Mostly uncharacterized, incl. Coat F domain, and Pseudouridine synthase, RluA-like, conserved site: OME95244.1, OME95388.1, OME95245.1, OME95246.1, OME95247.1, OME95248.1, OME89972.1, OME89973.1, OME89975.1, OME89976.1, OME89977.1, OME89978.1, OME90371.1, OME89979.1
Mixed, incl. Coat F domain, and Pseudouridine synthase, RluA-like, conserved site: OME89973.1, OME89975.1, OME89976.1, OME89977.1, OME89978.1, OME90371.1, OME89979.1
Mixed, incl. Transmembrane protein TMEM64, and Thiamine pyrophosphate binding: OME95244.1, OME95388.1, OME95245.1, OME95246.1, OME95247.1
Mixed, incl. Peptidase M42, and Creatinase, N-terminal: OME96153.1, OME96502.1, OME96503.1, OME96504.1, aroQ, OME96506.1, OME96548.1, pepT, OME90062.1, OME90063.1, OME90064.1, OME88894.1, OME88895.1, PepF, OME88897.1, OME88898.1, OME88899.1
Mixed, incl. Creatinase, N-terminal, and Peptidase M42: OME96153.1, OME96502.1, OME96503.1, OME96504.1, aroQ, OME96506.1, OME96548.1, pepT, OME90062.1, OME90063.1, OME90064.1
Mixed, incl. Peptidase M42, and Creatinase, N-terminal: OME96153.1, OME96548.1, pepT, OME90062.1, OME90063.1, OME90064.1
Mixed, incl. Creatinase, N-terminal, and Peptidyl-glutamine methylation: OME96502.1, OME96503.1, OME96504.1, aroQ, OME96506.1
Ribosome: rpsT, rpsU, rpmB, efp, rplD, rplU, rpmA, rplT, rpmI, rplS, rpmF, rplQ, rpmJ, rplL, rplJ, rplA, rplK, rplI, rpsR, rpmH
Mixed, incl. Peptidase M42, domain 2, and Peptidase M3B, oligoendopeptidase F: OME88894.1, OME88895.1, PepF, OME88897.1, OME88898.1, OME88899.1
Mixed, incl. MerR-type HTH domain, and Glycerol metabolic process: sigA, OME96374.1, OME96375.1, recG, OME96377.1, BK123_06315, OME94728.1, OME94729.1, OME94730.1, OME94751.1, OME95350.1, OME94753.1, OME94754.1, OME94757.1, sigA-2, OME93583.1, OME93584.1, OME93585.1, OME93743.1, OME92778.1, OME92931.1, OME92932.1, OME92933.1, OME92934.1, OME92935.1, OME91931.1, OME91932.1, OME92021.1, OME92201.1, OME92254.1, OME92255.1, OME92256.1, OME91372.1, OME90663.1, OME90664.1, OME90665.1, BK123_20900, OME90811.1, OME90948.1, OME90949.1, OME88913.1, OME88914.1, OME88915.1, OME88916.1, OME88917.1, OME88735.1, BK123_31875, OME87083.1
Mixed, incl. MerR-type HTH domain, and Sigma-70 factor, region 1.2: sigA, BK123_06315, OME94728.1, OME94729.1, OME94730.1, OME94751.1, OME95350.1, OME94753.1, OME94754.1, OME94757.1, sigA-2, OME93583.1, OME93584.1, OME93585.1, OME93743.1, OME92778.1, OME92931.1, OME92932.1, OME92933.1, OME92934.1, OME92935.1, OME91931.1, OME91932.1, OME92021.1, OME92201.1, OME92254.1, OME92255.1, OME92256.1, OME91372.1, OME90663.1, OME90664.1, OME90665.1, BK123_20900, OME90811.1, OME88735.1, BK123_31875, OME87083.1
